Organism: Helianthus annuus
Source: MapMan bin assignment (PLAZA 5.0)

Genes assigned to this bin (2):
- HanXRQChr10g0319791
- HanXRQChr16g0501301

MapMan bin: RNA processing > RNA modification > N6-threonylcarbamoylation > KEOPS/EKC threonylcarbamoyl-AMP synthase complex > component CGI121
Identifier: 16.5.2.2.3
Parent bin: RNA processing > RNA modification > N6-threonylcarbamoylation > KEOPS/EKC threonylcarbamoyl-AMP synthase complex
